Glyoxylate cycle in Streptomyces coelicoflavus

Class: Carbohydrate metabolism. Proteins placed by automatic annotation (unreviewed entries).

Sub-pathway: (S)-malate from isocitrate
Step 2 of 2: malate synthase (EC 2.3.3.9). Genes: G3I46_38495 (A0A6N9V0A5)
  glyoxylate + acetyl-CoA + H2O = (S)-malate + CoA + H(+) [RHEA:18181]
